A KEGG organism pathway
Organism: Burkholderia stabilis (Prokaryotes > Bacteria > Betaproteobacteria > Burkholderia)
Derived from the reference map by orthology, which does not show that the pathway is active here.

## Reaction sequence 1
(1) Phosphatidylethanolamine => Phosphatidyl-N-methylethanolamine. S-Adenosyl-L-methionine + Phosphatidylethanolamine <=> S-Adenosyl-L-homocysteine + Phosphatidyl-N-methylethanolamine (R02056, EC 2.1.1.17). Catalysed by phosphatidylethanolamine/phosphatidyl-N-methylethanolamine N-methyltransferase: BBJ41_29240.
(2) Phosphatidyl-N-methylethanolamine => Phosphatidyl-N-dimethylethanolamine. S-Adenosyl-L-methionine + Phosphatidyl-N-methylethanolamine <=> S-Adenosyl-L-homocysteine + Phosphatidyl-N-dimethylethanolamine (R03424, EC 2.1.1.71). Catalysed by phosphatidylethanolamine/phosphatidyl-N-methylethanolamine N-methyltransferase: BBJ41_29240.
(3) Phosphatidyl-N-dimethylethanolamine => Phosphatidylcholine. S-Adenosyl-L-methionine + Phosphatidyl-N-dimethylethanolamine <=> S-Adenosyl-L-homocysteine + Phosphatidylcholine (R01320, EC 2.1.1.71). Catalysed by phosphatidylethanolamine/phosphatidyl-N-methylethanolamine N-methyltransferase: BBJ41_29240.

## Reaction sequence 2
(1) Phosphatidate => CDP-diacylglycerol. CTP + Phosphatidate <=> Diphosphate + CDP-diacylglycerol (R01799, EC 2.7.7.41). Catalysed by phosphatidate cytidylyltransferase: BBJ41_01840, BBJ41_05225.
(2) CDP-diacylglycerol => Phosphatidylserine. CDP-diacylglycerol + L-Serine <=> CMP + Phosphatidylserine (R01800, EC 2.7.8.8). Catalysed by CDP-diacylglycerol---serine O-phosphatidyltransferase: BBJ41_17645, BBJ41_25735.
(3) Phosphatidylserine => Phosphatidylethanolamine. Phosphatidylserine <=> Phosphatidylethanolamine + CO2 (R02055, EC 4.1.1.65). Catalysed by phosphatidylserine decarboxylase: BBJ41_17640.

## Further reactions
- 1,2-Diacyl-sn-glycerol => Phosphatidate. ATP + 1,2-Diacyl-sn-glycerol <=> ADP + Phosphatidate (R02240, EC 2.7.1.107). Catalysed by diacylglycerol kinase (ATP): BBJ41_17590.
- Phosphatidylcholine => Choline phosphate + 1,2-Diacyl-sn-glycerol. Phosphatidylcholine + H2O <=> 1,2-Diacyl-sn-glycerol + Choline phosphate (R01312, EC 3.1.4.3). Catalysed by phospholipase C: BBJ41_06260, BBJ41_12740, BBJ41_13835, BBJ41_20430, BBJ41_21360, BBJ41_26075, BBJ41_26705, BBJ41_27445, BBJ41_29500, BBJ41_33675.
- sn-Glycero-3-phosphocholine => sn-Glycerol 3-phosphate + Choline. sn-Glycero-3-phosphocholine + H2O <=> Choline + sn-Glycerol 3-phosphate (R01030, EC 3.1.4.46). Catalysed by glycerophosphoryl diester phosphodiesterase: BBJ41_11720, BBJ41_20035.
- sn-Glycerol 3-phosphate <=> Glycerone phosphate. sn-Glycerol 3-phosphate + NAD+ <=> Glycerone phosphate + NADH + H+ (R00842, EC 1.1.1.94). Catalysed by glycerol-3-phosphate dehydrogenase (NAD(P)+): BBJ41_14375.
- 1-Acyl-sn-glycerol 3-phosphate => Phosphatidate. Phosphatidate + CoA <=> 1-Acyl-sn-glycerol 3-phosphate + Acyl-CoA (R02241, EC 2.3.1.51). Catalysed by 1-acyl-sn-glycerol-3-phosphate acyltransferase: BBJ41_07810, BBJ41_15255.
- sn-Glycerol 3-phosphate <=> Glycerone phosphate. sn-Glycerol 3-phosphate + NADP+ <=> Glycerone phosphate + NADPH + H+ (R00844, EC 1.1.1.94). Catalysed by glycerol-3-phosphate dehydrogenase (NAD(P)+): BBJ41_14375.
- sn-Glycerol 3-phosphate <=> Glycerone phosphate. sn-Glycerol 3-phosphate + FAD <=> Glycerone phosphate + FADH2 (R00848, EC 1.1.5.3). Catalysed by glycerol-3-phosphate dehydrogenase: BBJ41_15355, BBJ41_18555; glycerol-3-phosphate dehydrogenase subunit C: BBJ41_31945.
- sn-Glycerol 3-phosphate => 1-Acyl-sn-glycerol 3-phosphate. Acyl phosphate + sn-Glycerol 3-phosphate <=> 1-Acyl-sn-glycerol 3-phosphate + Orthophosphate (R12241, EC 2.3.1.275). Catalysed by acyl phosphate:glycerol-3-phosphate acyltransferase: BBJ41_16025.
- Phosphatidylethanolamine => Ethanolamine phosphate + 1,2-Diacyl-sn-glycerol. Phosphatidylethanolamine + H2O <=> 1,2-Diacyl-sn-glycerol + Ethanolamine phosphate (R02052, EC 3.1.4.3). Catalysed by phospholipase C: BBJ41_06260, BBJ41_12740, BBJ41_13835, BBJ41_20430, BBJ41_21360, BBJ41_26075, BBJ41_26705, BBJ41_27445, BBJ41_29500, BBJ41_33675.
- Ethanolamine <=> Acetaldehyde. Ethanolamine <=> Acetaldehyde + Ammonia (R00749, EC 4.3.1.7). Catalysed by ethanolamine ammonia-lyase large subunit: BBJ41_10210; ethanolamine ammonia-lyase small subunit: BBJ41_10215.
- sn-Glycero-3-phosphoethanolamine => Ethanolamine + sn-Glycerol 3-phosphate. sn-Glycero-3-phosphoethanolamine + H2O <=> Ethanolamine + sn-Glycerol 3-phosphate (R01470, EC 3.1.4.46). Catalysed by glycerophosphoryl diester phosphodiesterase: BBJ41_11720, BBJ41_20035.
- CDP-diacylglycerol => Phosphatidylglycerophosphate. CDP-diacylglycerol + sn-Glycerol 3-phosphate <=> CMP + Phosphatidylglycerophosphate (R01801, EC 2.7.8.5). Catalysed by CDP-diacylglycerol---glycerol-3-phosphate 3-phosphatidyltransferase: BBJ41_06420.
- Phosphatidylglycerophosphate => Phosphatidylglycerol. Phosphatidylglycerophosphate + H2O <=> Phosphatidylglycerol + Orthophosphate (R02029, EC 3.1.3.27). Catalysed by phosphatidylglycerophosphatase A: BBJ41_09115; phosphatidylglycerophosphatase C: BBJ41_18110.
- Phosphatidylglycerol => 1,2-Diacyl-sn-glycerol + 1,2-Diacyl-sn-glycerol. Phosphatidylglycerol + H2O <=> 1,2-Diacyl-sn-glycerol + sn-Glycerol 3-phosphate (R02027, EC 3.1.4.3). Catalysed by phospholipase C: BBJ41_06260, BBJ41_12740, BBJ41_13835, BBJ41_20430, BBJ41_21360, BBJ41_26075, BBJ41_26705, BBJ41_27445, BBJ41_29500, BBJ41_33675.
- CDP-diacylglycerol + Phosphatidylglycerol => Cardiolipin. Phosphatidylglycerol + CDP-diacylglycerol <=> Cardiolipin + CMP (R02030, EC 2.7.8.41). Catalysed by cardiolipin synthase (CMP-forming): BBJ41_06420.
- Phosphatidylglycerol => Cardiolipin. 2 Phosphatidylglycerol <=> Cardiolipin + Glycerol (R07390, EC 2.7.8.-). Catalysed by cardiolipin synthase A/B: BBJ41_01745, BBJ41_12625, BBJ41_15160.
- Phosphatidylglycerol => Cardiolipin. Phosphatidylglycerol + Phosphatidylethanolamine <=> Cardiolipin + Ethanolamine (R11062, EC 2.7.8.-). Catalysed by cardiolipin synthase C: BBJ41_15025, BBJ41_32360, BBJ41_35680.

## Compounds on the reference map, across all species
Acyl-CoA; L-Serine; Acetaldehyde; sn-Glycerol 3-phosphate; Glycerone phosphate; Choline; Phosphatidylcholine; Ethanolamine; CDP-diacylglycerol; CDP-choline; Phosphatidylglycerol; Ethanolamine phosphate; Phosphatidylethanolamine; Phosphatidate; CDP-glycerol; CDP-ethanolamine; Choline phosphate; sn-Glycerol 1-phosphate; 1,2-Diacyl-sn-glycerol; sn-Glycero-3-phosphocholine; 1-Acyl-sn-glycerol 3-phosphate; 1-Phosphatidyl-D-myo-inositol; N-Methylethanolamine phosphate; sn-Glycero-3-phosphoethanolamine; Phosphatidyl-N-methylethanolamine; Acetylcholine; Phosphatidylserine; Acylglycerone phosphate; 1-Acylglycerophosphoinositol; L-Serine-phosphoethanolamine; Phosphatidylglycerophosphate; 2-Acyl-sn-glycerol 3-phosphate; 1-Acyl-sn-glycero-3-phosphocholine; 2-Acyl-sn-glycero-3-phosphocholine; Phosphatidyl-N-dimethylethanolamine; 1-Acyl-sn-glycero-3-phosphoethanolamine; 3-(O-Geranylgeranyl)-sn-glycerol 1-phosphate; 2,3-Bis-(O-geranylgeranyl)-sn-glycerol 1-phosphate; 2-Acyl-sn-glycero-3-phosphoethanolamine; 2-Acyl-sn-glycero-3-phosphoserine; Aminoacyl-phosphatidylglycerol; Cardiolipin; Triethanolamine; Diethanolamine; Phosphodimethylethanolamine; CDP-2,3-bis-(O-geranylgeranyl)-sn-glycerol; 1-Acyl-sn-glycero-3-phosphoserine; 1-Acyl-sn-glycero-3-phosphoglycerol; Monolysocardiolipin; Diacylglycerylhomoserine; Diacylglyceryl-N,N,N-trimethylhomoserine; 2,3-Bis-(O-geranylgeranyl)-sn-glycero-1-phospho-L-serine; 2,3-Bis-(O-phytanyl)-sn-glycerol 1-phosphate; Heptaprenylglyceryl phosphate; Heptaprenylglycerol; Diacetylheptaprenylglycerol

The pathway described above: Glycerophospholipid metabolism - Burkholderia stabilis
KEGG pathway bstl00564
Class: Metabolism > Lipid metabolism

## Modules complete in this genome
- Phosphatidylcholine (PC) biosynthesis, PE => PC (M00091)
- Phosphatidylethanolamine (PE) biosynthesis, PA => PS => PE (M00093)

## Related pathways
- Glycolysis / Gluconeogenesis; Glycine, serine and threonine metabolism; Glycerolipid metabolism; Inositol phosphate metabolism; Ether lipid metabolism; Pyruvate metabolism
